# One carbon pool by folate - Thalassiosira pseudonana
KEGG pathway tps00670
Organism: Thalassiosira pseudonana (Eukaryotes > Protists > Stramenopiles > Diatoms)
Genes are placed on KEGG's reference pathway by orthology. The organism may not use every step.
Class: Metabolism > Metabolism of cofactors and vitamins

## C1-unit interconversion, prokaryotes (module M00140, complete in this genome)
1) Tetrahydrofolate <=> 5,10-Methylenetetrahydrofolate. 5,10-Methylenetetrahydrofolate + Glycine + H2O <=> Tetrahydrofolate + L-Serine (R00945, EC 2.1.2.1). Catalysed by glycine hydroxymethyltransferase: THAPSDRAFT_26031, THAPSDRAFT_26190, THAPS_269942.
2) 5,10-Methylenetetrahydrofolate <=> 5,10-Methenyltetrahydrofolate. 5,10-Methylenetetrahydrofolate + NADP+ <=> 5,10-Methenyltetrahydrofolate + NADPH (R01220, EC 1.5.1.5). Catalysed by methylenetetrahydrofolate dehydrogenase (NADP+) / methenyltetrahydrofolate cyclohydrolase: THAPSDRAFT_34399.
3) 5,10-Methenyltetrahydrofolate <=> 10-Formyltetrahydrofolate. 5,10-Methenyltetrahydrofolate + H2O <=> 10-Formyltetrahydrofolate + H+ (R01655, EC 3.5.4.9). Catalysed by methylenetetrahydrofolate dehydrogenase (NADP+) / methenyltetrahydrofolate cyclohydrolase: THAPSDRAFT_34399.
4) 10-Formyltetrahydrofolate <=> Tetrahydrofolate. Tetrahydrofolate + Formate + ATP <=> ADP + Orthophosphate + 10-Formyltetrahydrofolate (R00943, EC 6.3.4.3). Catalysed by formate--tetrahydrofolate ligase: THAPSDRAFT_33000.

## Methionine degradation (module M00035, partly present)
1) L-Methionine => S-Adenosyl-L-methionine. Orthophosphate + Diphosphate + S-Adenosyl-L-methionine <=> ATP + L-Methionine + H2O (R00177, EC 2.5.1.6). Catalysed by S-adenosylmethionine synthetase: AMS1 (THAPSDRAFT_21815), AMS2 (THAPSDRAFT_39946), THAPSDRAFT_8901.
2) S-Adenosyl-L-methionine => S-Adenosyl-L-homocysteine. S-Adenosyl-L-methionine + DNA cytosine <=> S-Adenosyl-L-homocysteine + 5-Methylcytosine in DNA (R04858, EC 2.1.1.37). Catalysed by DNA (cytosine-5)-methyltransferase 1: THAPS_11011.
3) S-Adenosyl-L-homocysteine => L-Homocysteine. S-Adenosyl-L-homocysteine + H2O <=> Adenosine + L-Homocysteine (R00192, EC 3.13.2.1). Catalysed by adenosylhomocysteinase: AHC3 (THAPSDRAFT_28496), THAPSDRAFT_5954.
4) L-Serine + L-Homocysteine => L-Cystathionine. Reaction R01290. No gene is listed for this step.

## Further reactions
- 5,10-Methylenetetrahydrofolate <=> 5,10-Methenyltetrahydrofolate. 5,10-Methylenetetrahydrofolate + NAD+ <=> 5,10-Methenyltetrahydrofolate + NADH (R01218, EC 1.5.1.15). Catalysed by methylenetetrahydrofolate dehydrogenase (NAD+): THAPSDRAFT_27550, THAPSDRAFT_31412.
- 5-Methyltetrahydrofolate <=> Tetrahydrofolate. 5-Methyltetrahydrofolate + L-Homocysteine <=> Tetrahydrofolate + L-Methionine (R00946, EC 2.1.1.13). Catalysed by 5-methyltetrahydrofolate--homocysteine methyltransferase: MHMT1 (THAPSDRAFT_693).
- Tetrahydrofolate <=> 5,10-Methylenetetrahydrofolate. [Protein]-S8-aminomethyldihydrolipoyllysine + Tetrahydrofolate <=> Dihydrolipoylprotein + 5,10-Methylenetetrahydrofolate + Ammonia (R04125, EC 2.1.2.10). Catalysed by glycine cleavage system T protein (aminomethyltransferase): GDCT (THAPSDRAFT_36208).
- 5,10-Methylenetetrahydrofolate <=> Dihydrofolate. dUMP + 5,10-Methylenetetrahydrofolate <=> Dihydrofolate + dTMP (R02101, EC 2.1.1.45). Catalysed by dihydrofolate reductase / thymidylate synthase: TMS1 (THAPS_13647).
- Dihydrofolate <=> Tetrahydrofolate. Tetrahydrofolate + NAD+ <=> Dihydrofolate + NADH + H+ (R00936, EC 1.5.1.3). Catalysed by dihydrofolate reductase / thymidylate synthase: TMS1.
- Dihydrofolate <=> Tetrahydrofolate. Tetrahydrofolate + NADP+ <=> Dihydrofolate + NADPH + H+ (R00939, EC 1.5.1.3). Catalysed by dihydrofolate reductase / thymidylate synthase: TMS1.
- 5,10-Methylenetetrahydrofolate => 5-Methyltetrahydrofolate. 5-Methyltetrahydrofolate + NAD+ <=> 5,10-Methylenetetrahydrofolate + NADH + H+ (R07168, EC 1.5.1.54). Catalysed by methylenetetrahydrofolate reductase (NADH): THAPSDRAFT_13444, THAPSDRAFT_27273.
- 5,10-Methenyltetrahydrofolate => Folinic acid. Folinic acid <=> 5,10-Methenyltetrahydrofolate + H2O (R02300, EC 2.1.2.10). Catalysed by glycine cleavage system T protein (aminomethyltransferase): GDCT.
- Folinic acid => 5,10-Methenyltetrahydrofolate. ATP + Folinic acid + H+ <=> ADP + Orthophosphate + 5,10-Methenyltetrahydrofolate (R02301, EC 6.3.3.2). Catalysed by 5-formyltetrahydrofolate cyclo-ligase: THAPSDRAFT_5636, THAPS_15961.
- 10-Formyltetrahydrofolate <=> Tetrahydrofolate. 10-Formyltetrahydrofolate + 1-(5'-Phosphoribosyl)-5-amino-4-imidazolecarboxamide <=> Tetrahydrofolate + 1-(5'-Phosphoribosyl)-5-formamido-4-imidazolecarboxamide (R04560, EC 2.1.2.3). Catalysed by phosphoribosylaminoimidazolecarboxamide formyltransferase / IMP cyclohydrolase: THAPSDRAFT_28330.
- Folate => Tetrahydrofolate. Tetrahydrofolate + 2 NAD+ <=> Folate + 2 NADH + 2 H+ (R00937, EC 1.5.1.3). Catalysed by dihydrofolate reductase / thymidylate synthase: TMS1.
- Folate => Tetrahydrofolate. Tetrahydrofolate + 2 NADP+ <=> Folate + 2 NADPH + 2 H+ (R00940, EC 1.5.1.3). Catalysed by dihydrofolate reductase / thymidylate synthase: TMS1.
- Folate <=> Dihydrofolate. Dihydrofolate + NAD+ <=> Folate + NADH + H+ (R02235, EC 1.5.1.3). Catalysed by dihydrofolate reductase / thymidylate synthase: TMS1.
- Folate <=> Dihydrofolate. Dihydrofolate + NADP+ <=> Folate + NADPH + H+ (R02236, EC 1.5.1.3). Catalysed by dihydrofolate reductase / thymidylate synthase: TMS1.

## Other genes on the map
- GDCP (THAPSDRAFT_39799): glycine decarboxylase p-protein [K00281; EC 1.4.4.2]
- DLDH2 (THAPSDRAFT_24399): hypothetical protein [K00382; EC 1.8.1.4]
- LPD (THAPSDRAFT_36716): precursor of hydrogenase lipoamide dehydrogenase [K00382; EC 1.8.1.4]
- GDCH (THAPSDRAFT_28521): glycine decarboxylase h-protein [K02437]

## Modules complete in this genome
- C1-unit interconversion, prokaryotes (M00140)
- Glycine cleavage system (M00621)
